Organism: Tarenaya hassleriana
Source: SpiderflowerCyc enzyme list, placed on PMN pathways by enzyme name (computationally predicted pathway/genome database)

Reaction steps:
1. 2 H+ + (E)-4-coumaroyl-CoA + H2O + 3 malonyl-CoA => 4 coenzyme A + 3 CO2 + p-coumaroyltriacetate (EC 2.3.1)
   no enzyme is linked to this step in the database
2. H+ + (E)-4-coumaroyl-CoA + 2 malonyl-CoA => bis-noryangonin + 3 coenzyme A + 2 CO2 (EC 2.3.1)
   enzyme: bis-noryangonin synthase, encoded by LOC104814081, LOC104807279
3. 3 H+ + (E)-4-coumaroyl-CoA + 3 malonyl-CoA => trans-resveratrol + 4 coenzyme A + 4 CO2 (EC 2.3.1.95)
   no enzyme is linked to this step in the database
4. p-coumaroyltriacetate => p-coumaroyltriacetic acid lactone + H2O (spontaneous)
   follows step 1

Genes (2): LOC104814081, LOC104807279

This is the pathway resveratrol biosynthesis

Identifier: PWY-84
Pathway class: Stilbene Biosynthesis; Stilbene Phytoalexin Biosynthesis
Linked pathways: (E)-4-coumaroyl-CoA -> phenylpropanoid biosynthesis
Evidence in the reference record: computational

Summary (from the reference record of this pathway):
General background: Resveratrol (3,5,4'-trihydroxystilbene) is the major polyphenol produced in a restricted number of plant genera with Vitis, Arachis and Pinus as the prime representatives where it is formed as a general response to biotic and abiotic stress. Resveratrol has been recognized as a stilbene-type phytoalexin [PMID 8421520] [PMID 9127691] and represents a parent compound of a family of molecules such as glucosides (e.g. piceid) [PMID 12697026], methylated derivatives (e.g. pterostilbene) and oligomers (α-viniferin, ε-viniferin) [PMID 10552833] with some of them expressing a higher fungicide toxicity than resveratrol itself. The enzyme, stilbene synthase (STS), catalyzing the formation of either resveratrol from p-coumaryl-CoA and/or pinosylvin (pinosylvin metabolism) from cinnamoyl-CoA belongs to the plant specific polyketide synthases and is closely related to the chalcone synthase(s) (CHS) [PMID 2033084] [PMID 8083886]. However, and although both enzymes use the same condensation mechanism up to the tetraketide intermediate the ring closure is different leading to resveratrol via a aldol-type cyclization and decarboxylation (STS) and to naringenin chalcone by means of a Claisen-type cyclization (CHS) [PMID 11432743]. While chalcone synthase is present in most higher plants stilbene synthase has a much more resticted distribution in the plant kingdom. It has been demonstrated that CHS and STS share a high similarity on the DNA and protein level [PMID 2450022] and that the enzyme(s) activity and specificity can be altered by just a few changes on the nucleotide level [PMID 2200709] [PMID 2033084] [PMID 1400374] [PMID 8083886]. Stilbenes have been shown to possess a number of attributes that makes them a desirable compound class for genetic engineering. The introduction of stilbene synthase to plant species devoid of this enzymes leads to the formation of resveratrol [PMID 2103451] and its 3-O-glucosid (piceid) [PMID 8421520], at the same time diminishing the content of the antinutritive sinapate esters in Brassica napus [PMID 16160820] (sinapate ester biosynthesis) or enhancing the tolerance against the grapevine mold Botrytis cinera [PMID 11432907]. The often observed glucosylation of resveratrol has been discussed as protective measure to prevent molecules from enzymic oxidation and therefore extending the half-life of these compounds in the cell [PMID 12697026]. The increase or introduction of resveratrol and its derivatives in plants is highly beneficial for the human diet since stilbenes have been demonstrated to have cardioprotective effects and anticancer properties [PMID 15517885] [PMID 9127691]. About the pathway: Resveratrol is synthesized from p-coumaroyl-CoA and 3 molecules of malonyl-CoA. The enzyme stilbene (or resveratrol) synthase is not very specific and can also accept other CoA esters, aliphatic as well as aromatic ones as primers for poylyketide synthesis including substrates not being present in plants [PMID 12620343] [PMID 11432743]. It is therefore considered as one of the major generators of carbon skeleton diversity in natural products. A common observation for this type of reactions is the occurrence of derailment products such as bis-noryangonin and p-coumaroyltriacetic acid lactone. The formation of bis-noryangonin has been detected in most stilbene synthase catalyzed reactions [PMID 12620343] [PMID 11432743] and has been described as an artificial bye-product of the chalcone/stilbene synthase reaction after the addition of 2 malonyl-CoA [PMID 1155951]. However, the enzyme responsible for the catalysis of bisnoryangonin, i.e. styrylpyrone synthase has been partially purified from Equisetum arvense and demonstrated to be different from chalcone oder stilbene synthase. The enzyme also accepts with lower efficiency caffeoyl-CoA which leads to the formation of hispidin (hispidin) representing another styrylpyrone detected in this more primitive gametophyte. The formation of p-coumaroyltriacetic acid lactone is catalyzed by a novel enzyme distinct from stilbene synthase [PMID 10469148]. The enzyme converts p-coumaryl-CoA and 3 molecules of malonyl-CoA to a novel pyrone, a linear tetraketide which has been elongated but not cyclized, i.e. p-coumaroyltriacetate. The final cyclization to p-coumaryltriacetic acid lactone occurs spontaneously.
